Organism: Brassica rapa
Source: MapMan bin assignment (PLAZA 5.0)

Genes assigned to this bin (1):
- BraA03t13067Z

MapMan bin: Vesicle trafficking > post-Golgi trafficking > clathrin coated vesicle (CCV) machinery > AP-5 cargo adaptor complex > large subunit zeta (AP5Z)
Identifier: 22.3.1.6.1
Parent bin: Vesicle trafficking > post-Golgi trafficking > clathrin coated vesicle (CCV) machinery > AP-5 cargo adaptor complex
